Organism: marine gamma proteobacterium HTCC2143. Proteins placed by automatic annotation (unreviewed entries).

Member: glycine hydroxymethyltransferase (EC 2.1.2.1). Genes: glyA (GP2143_12541, A0Y7H8)
  (6R)-5,10-methylene-5,6,7,8-tetrahydrofolate + glycine + H2O = (6S)-5,6,7,8-tetrahydrofolate + L-serine [RHEA:15481]
Member: methylenetetrahydrofolate reductase (NADH) (EC 1.5.1.54); methylenetetrahydrofolate reductase [NAD(P)H] (EC 1.5.1.20). Genes: GP2143_16436 (A0Y9Q7), GP2143_05705 (A0YBJ1)
  (6S)-5-methyl-5,6,7,8-tetrahydrofolate + NAD(+) = (6R)-5,10-methylene-5,6,7,8-tetrahydrofolate + NADH + H(+) [RHEA:19821]
Member: methenyltetrahydrofolate cyclohydrolase (EC 3.5.4.9); methylenetetrahydrofolate dehydrogenase (NADP(+)) (EC 1.5.1.5). Genes: folD (GP2143_04445, A0YAT9)
  (6R)-5,10-methenyltetrahydrofolate + H2O = (6R)-10-formyltetrahydrofolate + H(+) [RHEA:23700]
  (6R)-5,10-methylene-5,6,7,8-tetrahydrofolate + NADP(+) = (6R)-5,10-methenyltetrahydrofolate + NADPH [RHEA:22812]

Pathway: tetrahydrofolate interconversion (one-carbon metabolism) in marine gamma proteobacterium HTCC2143.
